Organism: Miscanthus sinensis
Source: MapMan bin assignment (PLAZA 5.0)

Genes assigned to this bin (2):
- Misin07G297400
- Misin13G119600

MapMan bin: Protein biosynthesis > organelle machinery > mitochondrial ribosome > small ribosomal subunit proteome > component mtRPS17
Identifier: 17.7.1.2.15
Parent bin: Protein biosynthesis > organelle machinery > mitochondrial ribosome > small ribosomal subunit proteome
